Clusters of the STRING functional association network
Organism: Coniella lustricola

Mixed, incl. SMN complex, and Protein arginine N-methyltransferase: A0A2T2ZTP1 (Regulator of volume decrease after cellular swelling-domain-containing); A0A2T2ZW50 (SMN family protein Smn1); A0A2T2ZZ93 (Protein arginine N-methyltransferase); A0A2T3A5V7 (Uncharacterized protein); A0A2T3AN28 (Uncharacterized protein)
Ski complex, and Scytalone dehydratase activity: A0A2T2ZYM3 (Scytalone dehydratase-like protein); A0A2T2ZYZ4 (Uncharacterized protein); A0A2T3ACW0 (RNB domain-containing protein); A0A2T3AEE9 (Antiviral helicase SKI2); A0A2T3AIC8 (WD40-repeat-containing domain protein)
Regulation of heterochromatin assembly by small RNA, and Nuclear-transcribed mRNA catabolic process, meiosis-specific transcripts: A0A2T2ZZC3 (Uncharacterized protein); A0A2T3AA58 (C3H1-type domain-containing protein); A0A2T3AAW9 (Uncharacterized protein); A0A2T3ADM4 (Glutaredoxin-like protein); A0A2T3AJG4 (Uncharacterized protein)
Mixed, incl. NMS complex, and MIS12/MIND type complex: A0A2T2ZS33 (Kinetochore-associated protein Dsn1/Mis13); A0A2T2ZSS7 (Peptidase family C50-domain-containing protein); A0A2T2ZTB9 (HEC/Ndc80p family-domain-containing protein); A0A2T2ZTX7 (Uncharacterized protein); A0A2T2ZV10 (Nuf2 family-domain-containing protein); A0A2T2ZVV7 (Spc24 subunit of Ndc80-domain-containing protein); A0A2T2ZVX6 (Chromosome segregation protein Csm1/Pcs1-domain-containing protein); A0A2T2ZXN9 (Uncharacterized protein); A0A2T2ZYT4 (Spc7 domain-containing protein); A0A2T2ZZW4 (Chromosome segregation protein Spc25-domain-containing protein); A0A2T3A026 (Uncharacterized protein); A0A2T3A040 (Uncharacterized protein); A0A2T3A8H2 (BZIP domain-containing protein); A0A2T3A9S9 (Mis12-Mtw1 protein family-domain-containing protein); A0A2T3AAT5 (Kinase-like domain-containing protein); A0A2T3AB88 (Nnf1-domain-containing protein); A0A2T3AHK0 (Uncharacterized protein); A0A2T3AKE0 (Kinase-like domain-containing protein); A0A2T3AKF7 (Uncharacterized protein); A0A2T3ANR9 (INCENP_ARK-bind domain-containing protein)
NMS complex, and MIS12/MIND type complex: A0A2T2ZS33 (Kinetochore-associated protein Dsn1/Mis13); A0A2T2ZSS7 (Peptidase family C50-domain-containing protein); A0A2T2ZTB9 (HEC/Ndc80p family-domain-containing protein); A0A2T2ZV10 (Nuf2 family-domain-containing protein); A0A2T2ZVV7 (Spc24 subunit of Ndc80-domain-containing protein); A0A2T2ZVX6 (Chromosome segregation protein Csm1/Pcs1-domain-containing protein); A0A2T2ZYT4 (Spc7 domain-containing protein); A0A2T2ZZW4 (Chromosome segregation protein Spc25-domain-containing protein); A0A2T3A8H2 (BZIP domain-containing protein); A0A2T3A9S9 (Mis12-Mtw1 protein family-domain-containing protein); A0A2T3AAT5 (Kinase-like domain-containing protein); A0A2T3AB88 (Nnf1-domain-containing protein); A0A2T3AHK0 (Uncharacterized protein)
CCR4-NOT core complex, and RidA family: A0A2T2ZSU5 (CCR4-Not complex component, Not1-domain-containing protein); A0A2T2ZUC9 (Uncharacterized protein); A0A2T2ZUH6 (Uncharacterized protein); A0A2T2ZUJ2 (NOT2_3_5 domain-containing protein); A0A2T3A5Q4 (Endonuclease/exonuclease/phosphatase); A0A2T3A7H9 (Cell differentiation family, Rcd1-like-domain-containing protein); A0A2T3AA60 (Uncharacterized protein); A0A2T3ACB8 (Endoribonuclease L-PSP/chorismate mutase-like protein); A0A2T3ACI6 (YjgF/Yer057p/UK114 family); A0A2T3AI10 (Not1 N-terminal domain, CCR4-Not complex component-domain-containing p); A0A2T3AK21 (CAF1 family ribonuclease)
CCR4-NOT core complex: A0A2T2ZSU5 (CCR4-Not complex component, Not1-domain-containing protein); A0A2T2ZUJ2 (NOT2_3_5 domain-containing protein); A0A2T3A5Q4 (Endonuclease/exonuclease/phosphatase); A0A2T3A7H9 (Cell differentiation family, Rcd1-like-domain-containing protein); A0A2T3AI10 (Not1 N-terminal domain, CCR4-Not complex component-domain-containing p); A0A2T3AK21 (CAF1 family ribonuclease)
Ndc80 complex, and Spindle pole body duplication: A0A2T2ZSS7 (Peptidase family C50-domain-containing protein); A0A2T2ZTB9 (HEC/Ndc80p family-domain-containing protein); A0A2T2ZV10 (Nuf2 family-domain-containing protein); A0A2T2ZVV7 (Spc24 subunit of Ndc80-domain-containing protein); A0A2T2ZZW4 (Chromosome segregation protein Spc25-domain-containing protein); A0A2T3AAT5 (Kinase-like domain-containing protein)
L-amino acid transport, and Amino acids regulate mTORC1: A0A2T2ZSD4 (Transmembrane amino acid transporter); A0A2T2ZTM4 (Major facilitator superfamily domain-containing protein); A0A2T2ZV51 (GTP-binding protein GTR1); A0A2T2ZW00 (Uncharacterized protein); A0A2T2ZWN0 (DEP domain-containing protein); A0A2T2ZX46 (Transmembrane amino acid transporter); A0A2T2ZX80 (Aspartic peptidase domain-containing protein); A0A2T2ZX96 (Uncharacterized protein); A0A2T2ZXC8 (Putative oxidoreductase 2-nitropropane dioxygenase family); A0A2T2ZYL8 (Nitrogen permease regulator 2); A0A2T2ZZ19 (Cytosolic regulator pianissimo); A0A2T2ZZB1 (WD_REPEATS_REGION domain-containing protein); A0A2T3A332 (Transmembrane amino acid transporter protein-domain-containing protein); A0A2T3A4H9 (Telomere length regulation protein-domain-containing protein); A0A2T3A530 (Transmembrane amino acid transporter protein-domain-containing protein); A0A2T3A5X5 (Quinon protein alcohol dehydrogenase-like superfamily); A0A2T3A6D9 (Uncharacterized protein); A0A2T3A6W1 (WD_REPEATS_REGION domain-containing protein); A0A2T3A7L4 (Serine/threonine-protein kinase TOR); A0A2T3A7Q5 (Ribonuclease H-like domain-containing protein); A0A2T3A8C1 (HbrB-like-domain-containing protein); A0A2T3A8N5 (Raptor N-terminal caspase like domain-domain-containing protein); A0A2T3A8R9 (Transmembrane amino acid transporter protein-domain-containing protein); A0A2T3A9B7 (Amino acid transporter); A0A2T3A9I2 (Amino acid transporter); A0A2T3AAB8 (Ankyrin repeat-containing domain protein); A0A2T3AAK9 (Transmembrane amino acid transporter protein-domain-containing protein); A0A2T3AAX5 (Major facilitator superfamily domain-containing protein); A0A2T3AB90 (Transmembrane amino acid transporter protein-domain-containing protein); A0A2T3AB92 (Methyltransferase domain-domain-containing protein); A0A2T3ABA7 (Armadillo-type protein); A0A2T3AC45 (Methyltransferase domain-domain-containing protein); A0A2T3AC64 (Vacuolar amino acid transporter 3); A0A2T3AEU2 (Zinc_ribbon_16 domain-containing protein); A0A2T3AF19 (Calcium-binding mitochondrial carrier protein Aralar1); A0A2T3AH00 (Uncharacterized protein); A0A2T3AIQ9 (Nitrogen permease regulator of amino acid transport activity 3-domain-); A0A2T3AIR1 (Major facilitator superfamily domain-containing protein); A0A2T3AJV3 (Peptidase S24/S26A/S26B/S26C); A0A2T3AKH6 (Nitronate monooxygenase-domain-containing protein); A0A2T3AL34 (Putative RheB GTPase); A0A2T3AM44 (Uncharacterized protein); A0A2T3AM69 (Mitochondrial carrier domain-containing protein); A0A2T3AMH5 (Transmembrane amino acid transporter protein-domain-containing protein); A0A2T3AN67 (Small monomeric GTPase); A0A2T3AN94 (Stress-activated map kinase interacting protein 1-domain-containing pr)
Amino acids regulate mTORC1, and Amino acid transporter, transmembrane domain: A0A2T2ZSD4 (Transmembrane amino acid transporter); A0A2T2ZTM4 (Major facilitator superfamily domain-containing protein); A0A2T2ZV51 (GTP-binding protein GTR1); A0A2T2ZW00 (Uncharacterized protein); A0A2T2ZWN0 (DEP domain-containing protein); A0A2T2ZXC8 (Putative oxidoreductase 2-nitropropane dioxygenase family); A0A2T2ZYL8 (Nitrogen permease regulator 2); A0A2T2ZZ19 (Cytosolic regulator pianissimo); A0A2T2ZZB1 (WD_REPEATS_REGION domain-containing protein); A0A2T3A332 (Transmembrane amino acid transporter protein-domain-containing protein); A0A2T3A4H9 (Telomere length regulation protein-domain-containing protein); A0A2T3A530 (Transmembrane amino acid transporter protein-domain-containing protein); A0A2T3A5X5 (Quinon protein alcohol dehydrogenase-like superfamily); A0A2T3A6D9 (Uncharacterized protein); A0A2T3A6W1 (WD_REPEATS_REGION domain-containing protein); A0A2T3A7L4 (Serine/threonine-protein kinase TOR); A0A2T3A7Q5 (Ribonuclease H-like domain-containing protein); A0A2T3A8C1 (HbrB-like-domain-containing protein); A0A2T3A8N5 (Raptor N-terminal caspase like domain-domain-containing protein); A0A2T3A8R9 (Transmembrane amino acid transporter protein-domain-containing protein); A0A2T3A9B7 (Amino acid transporter); A0A2T3A9I2 (Amino acid transporter); A0A2T3AAB8 (Ankyrin repeat-containing domain protein); A0A2T3AAK9 (Transmembrane amino acid transporter protein-domain-containing protein); A0A2T3AAX5 (Major facilitator superfamily domain-containing protein); A0A2T3AB90 (Transmembrane amino acid transporter protein-domain-containing protein); A0A2T3AB92 (Methyltransferase domain-domain-containing protein); A0A2T3ABA7 (Armadillo-type protein); A0A2T3AC45 (Methyltransferase domain-domain-containing protein); A0A2T3AC64 (Vacuolar amino acid transporter 3); A0A2T3AEU2 (Zinc_ribbon_16 domain-containing protein); A0A2T3AIQ9 (Nitrogen permease regulator of amino acid transport activity 3-domain-); A0A2T3AIR1 (Major facilitator superfamily domain-containing protein); A0A2T3AJV3 (Peptidase S24/S26A/S26B/S26C); A0A2T3AKH6 (Nitronate monooxygenase-domain-containing protein); A0A2T3AL34 (Putative RheB GTPase); A0A2T3AM44 (Uncharacterized protein); A0A2T3AM69 (Mitochondrial carrier domain-containing protein); A0A2T3AMH5 (Transmembrane amino acid transporter protein-domain-containing protein); A0A2T3AN67 (Small monomeric GTPase); A0A2T3AN94 (Stress-activated map kinase interacting protein 1-domain-containing pr)
Amino acids regulate mTORC1, and Tyrosine transport: A0A2T2ZSD4 (Transmembrane amino acid transporter); A0A2T2ZV51 (GTP-binding protein GTR1); A0A2T2ZW00 (Uncharacterized protein); A0A2T2ZWN0 (DEP domain-containing protein); A0A2T2ZYL8 (Nitrogen permease regulator 2); A0A2T2ZZ19 (Cytosolic regulator pianissimo); A0A2T2ZZB1 (WD_REPEATS_REGION domain-containing protein); A0A2T3A4H9 (Telomere length regulation protein-domain-containing protein); A0A2T3A5X5 (Quinon protein alcohol dehydrogenase-like superfamily); A0A2T3A6W1 (WD_REPEATS_REGION domain-containing protein); A0A2T3A7L4 (Serine/threonine-protein kinase TOR); A0A2T3A7Q5 (Ribonuclease H-like domain-containing protein); A0A2T3A8C1 (HbrB-like-domain-containing protein); A0A2T3A8N5 (Raptor N-terminal caspase like domain-domain-containing protein); A0A2T3A9B7 (Amino acid transporter); A0A2T3A9I2 (Amino acid transporter); A0A2T3AAB8 (Ankyrin repeat-containing domain protein); A0A2T3AB90 (Transmembrane amino acid transporter protein-domain-containing protein); A0A2T3AB92 (Methyltransferase domain-domain-containing protein); A0A2T3ABA7 (Armadillo-type protein); A0A2T3AC45 (Methyltransferase domain-domain-containing protein); A0A2T3AC64 (Vacuolar amino acid transporter 3); A0A2T3AEU2 (Zinc_ribbon_16 domain-containing protein); A0A2T3AIQ9 (Nitrogen permease regulator of amino acid transport activity 3-domain-); A0A2T3AJV3 (Peptidase S24/S26A/S26B/S26C); A0A2T3AL34 (Putative RheB GTPase); A0A2T3AM44 (Uncharacterized protein); A0A2T3AN67 (Small monomeric GTPase); A0A2T3AN94 (Stress-activated map kinase interacting protein 1-domain-containing pr)
Amino acids regulate mTORC1, and TORC2 complex: A0A2T2ZV51 (GTP-binding protein GTR1); A0A2T2ZW00 (Uncharacterized protein); A0A2T2ZWN0 (DEP domain-containing protein); A0A2T2ZYL8 (Nitrogen permease regulator 2); A0A2T2ZZ19 (Cytosolic regulator pianissimo); A0A2T2ZZB1 (WD_REPEATS_REGION domain-containing protein); A0A2T3A4H9 (Telomere length regulation protein-domain-containing protein); A0A2T3A5X5 (Quinon protein alcohol dehydrogenase-like superfamily); A0A2T3A6W1 (WD_REPEATS_REGION domain-containing protein); A0A2T3A7L4 (Serine/threonine-protein kinase TOR); A0A2T3A7Q5 (Ribonuclease H-like domain-containing protein); A0A2T3A8C1 (HbrB-like-domain-containing protein); A0A2T3A8N5 (Raptor N-terminal caspase like domain-domain-containing protein); A0A2T3AAB8 (Ankyrin repeat-containing domain protein); A0A2T3AB92 (Methyltransferase domain-domain-containing protein); A0A2T3ABA7 (Armadillo-type protein); A0A2T3AC45 (Methyltransferase domain-domain-containing protein); A0A2T3AEU2 (Zinc_ribbon_16 domain-containing protein); A0A2T3AIQ9 (Nitrogen permease regulator of amino acid transport activity 3-domain-); A0A2T3AJV3 (Peptidase S24/S26A/S26B/S26C); A0A2T3AL34 (Putative RheB GTPase); A0A2T3AM44 (Uncharacterized protein); A0A2T3AN67 (Small monomeric GTPase); A0A2T3AN94 (Stress-activated map kinase interacting protein 1-domain-containing pr)
Regulation of TOR signaling, and Peptidase S26A, signal peptidase I: A0A2T2ZV51 (GTP-binding protein GTR1); A0A2T2ZWN0 (DEP domain-containing protein); A0A2T2ZYL8 (Nitrogen permease regulator 2); A0A2T2ZZB1 (WD_REPEATS_REGION domain-containing protein); A0A2T3A6W1 (WD_REPEATS_REGION domain-containing protein); A0A2T3A8N5 (Raptor N-terminal caspase like domain-domain-containing protein); A0A2T3AEU2 (Zinc_ribbon_16 domain-containing protein); A0A2T3AIQ9 (Nitrogen permease regulator of amino acid transport activity 3-domain-); A0A2T3AJV3 (Peptidase S24/S26A/S26B/S26C); A0A2T3AM44 (Uncharacterized protein); A0A2T3AN67 (Small monomeric GTPase)
Seh1-associated complex, and Domain found in Dishevelled, Egl-10, and Pleckstrin: A0A2T2ZWN0 (DEP domain-containing protein); A0A2T2ZYL8 (Nitrogen permease regulator 2); A0A2T2ZZB1 (WD_REPEATS_REGION domain-containing protein); A0A2T3A6W1 (WD_REPEATS_REGION domain-containing protein); A0A2T3AEU2 (Zinc_ribbon_16 domain-containing protein); A0A2T3AIQ9 (Nitrogen permease regulator of amino acid transport activity 3-domain-)
TORC2 complex, and ASTRA complex: A0A2T2ZW00 (Uncharacterized protein); A0A2T2ZZ19 (Cytosolic regulator pianissimo); A0A2T3A4H9 (Telomere length regulation protein-domain-containing protein); A0A2T3A5X5 (Quinon protein alcohol dehydrogenase-like superfamily); A0A2T3A7L4 (Serine/threonine-protein kinase TOR); A0A2T3A7Q5 (Ribonuclease H-like domain-containing protein); A0A2T3A8C1 (HbrB-like-domain-containing protein); A0A2T3AAB8 (Ankyrin repeat-containing domain protein); A0A2T3ABA7 (Armadillo-type protein); A0A2T3AN94 (Stress-activated map kinase interacting protein 1-domain-containing pr)
TORC2 complex: A0A2T2ZZ19 (Cytosolic regulator pianissimo); A0A2T3A5X5 (Quinon protein alcohol dehydrogenase-like superfamily); A0A2T3A7L4 (Serine/threonine-protein kinase TOR); A0A2T3AAB8 (Ankyrin repeat-containing domain protein); A0A2T3AN94 (Stress-activated map kinase interacting protein 1-domain-containing pr)
Transmembrane amino acid transporter protein, and Dopamine Neurotransmitter Release Cycle: A0A2T2ZTM4 (Major facilitator superfamily domain-containing protein); A0A2T3A332 (Transmembrane amino acid transporter protein-domain-containing protein); A0A2T3A530 (Transmembrane amino acid transporter protein-domain-containing protein); A0A2T3A6D9 (Uncharacterized protein); A0A2T3A8R9 (Transmembrane amino acid transporter protein-domain-containing protein); A0A2T3AAK9 (Transmembrane amino acid transporter protein-domain-containing protein); A0A2T3AAX5 (Major facilitator superfamily domain-containing protein); A0A2T3AIR1 (Major facilitator superfamily domain-containing protein); A0A2T3AM69 (Mitochondrial carrier domain-containing protein); A0A2T3AMH5 (Transmembrane amino acid transporter protein-domain-containing protein)
Dopamine Neurotransmitter Release Cycle, and Intracellular mRNA localization: A0A2T2ZTM4 (Major facilitator superfamily domain-containing protein); A0A2T3A6D9 (Uncharacterized protein); A0A2T3A8R9 (Transmembrane amino acid transporter protein-domain-containing protein); A0A2T3AAX5 (Major facilitator superfamily domain-containing protein); A0A2T3AIR1 (Major facilitator superfamily domain-containing protein)
Retrograde transport at the Trans-Golgi-Network, and SNAP receptor activity: A0A2T2ZS15 (Uncharacterized protein); A0A2T2ZSE0 (Protein kinase domain-containing protein); A0A2T2ZSH8 (Syntaxin-18_N domain-containing protein); A0A2T2ZT92 (Integral membrane protein S linking to the trans Golgi network-domain-); A0A2T2ZTP2 (Uncharacterized protein); A0A2T2ZWI8 (t-SNARE); A0A2T2ZYH1 (Vps53-like protein); A0A2T2ZYY8 (Vps51/Vps67-domain-containing protein); A0A2T3A028 (Rap1-interacting factor 1 N terminal-domain-containing protein); A0A2T3A0H4 (Vps54-like protein-domain-containing protein); A0A2T3A2C4 (Dor1-like protein); A0A2T3A2L1 (Uncharacterized protein); A0A2T3A2P0 (Oligomeric golgi complex component, COG2-domain-containing protein); A0A2T3A3K7 (t-SNARE coiled-coil homology domain-containing protein); A0A2T3A6A3 (Sac2 family-domain-containing protein); A0A2T3A6B2 (ADP-ribosylation factor family protein); A0A2T3A821 (Conserved oligomeric Golgi complex subunit 6); A0A2T3A829 (t-SNARE); A0A2T3A864 (P-loop containing nucleoside triphosphate hydrolase protein); A0A2T3AAQ0 (t-SNARE); A0A2T3ABE5 (RIC1-domain-containing protein); A0A2T3ABF8 (Golgi SNAP receptor complex member 1); A0A2T3ABQ4 (Rgp1-domain-containing protein); A0A2T3ACE2 (RINT-1 family protein); A0A2T3ACH8 (Sec34-like family protein); A0A2T3ACJ5 (TATA element modulatory factor 1 TATA binding-domain-containing protei); A0A2T3ACL9 (t-SNARE); A0A2T3AF46 (Uncharacterized protein); A0A2T3AFU1 (Sec1-like protein); A0A2T3AGK4 (t-SNARE coiled-coil homology domain-containing protein); A0A2T3AGX0 (GRASP55/65 PDZ-like domain-domain-containing protein); A0A2T3AIY9 (Alpha-soluble NSF attachment protein); A0A2T3AIZ2 (P115 like vesicle tethering protein); A0A2T3AIZ8 (Vesicle transport V-SNARE protein); A0A2T3AJ82 (Synaptobrevin); A0A2T3AJ89 (Longin-like domain-containing protein); A0A2T3AJL6 (Protein transport protein BOS1); A0A2T3AJT8 (Uncharacterized protein); A0A2T3AJT9 (Longin-like domain-containing protein); A0A2T3AKV7 (Sec1-like protein); A0A2T3AL89 (t-SNARE); A0A2T3ALH3 (t-SNARE); A0A2T3ALJ7 (Synaptobrevin-domain-containing protein); A0A2T3AM36 (Uncharacterized protein); A0A2T3AMG3 (Uncharacterized protein); A0A2T3AMT7 (Uncharacterized protein)
SNAP receptor activity, and SNARE complex disassembly: A0A2T2ZSE0 (Protein kinase domain-containing protein); A0A2T2ZSH8 (Syntaxin-18_N domain-containing protein); A0A2T2ZWI8 (t-SNARE); A0A2T3A2L1 (Uncharacterized protein); A0A2T3A3K7 (t-SNARE coiled-coil homology domain-containing protein); A0A2T3A829 (t-SNARE); A0A2T3A864 (P-loop containing nucleoside triphosphate hydrolase protein); A0A2T3AAQ0 (t-SNARE); A0A2T3ABF8 (Golgi SNAP receptor complex member 1); A0A2T3ACE2 (RINT-1 family protein); A0A2T3ACL9 (t-SNARE); A0A2T3AFU1 (Sec1-like protein); A0A2T3AGK4 (t-SNARE coiled-coil homology domain-containing protein); A0A2T3AGX0 (GRASP55/65 PDZ-like domain-domain-containing protein); A0A2T3AIY9 (Alpha-soluble NSF attachment protein); A0A2T3AIZ2 (P115 like vesicle tethering protein); A0A2T3AIZ8 (Vesicle transport V-SNARE protein); A0A2T3AJ82 (Synaptobrevin); A0A2T3AJ89 (Longin-like domain-containing protein); A0A2T3AJL6 (Protein transport protein BOS1); A0A2T3AJT8 (Uncharacterized protein); A0A2T3AJT9 (Longin-like domain-containing protein); A0A2T3AKV7 (Sec1-like protein); A0A2T3AL89 (t-SNARE); A0A2T3ALH3 (t-SNARE); A0A2T3ALJ7 (Synaptobrevin-domain-containing protein); A0A2T3AM36 (Uncharacterized protein); A0A2T3AMG3 (Uncharacterized protein); A0A2T3AMT7 (Uncharacterized protein)
SNAP receptor activity, and SNARE complex disassembly: A0A2T2ZWI8 (t-SNARE); A0A2T3A2L1 (Uncharacterized protein); A0A2T3A3K7 (t-SNARE coiled-coil homology domain-containing protein); A0A2T3A829 (t-SNARE); A0A2T3A864 (P-loop containing nucleoside triphosphate hydrolase protein); A0A2T3AAQ0 (t-SNARE); A0A2T3ABF8 (Golgi SNAP receptor complex member 1); A0A2T3ACL9 (t-SNARE); A0A2T3AFU1 (Sec1-like protein); A0A2T3AGK4 (t-SNARE coiled-coil homology domain-containing protein); A0A2T3AGX0 (GRASP55/65 PDZ-like domain-domain-containing protein); A0A2T3AIY9 (Alpha-soluble NSF attachment protein); A0A2T3AIZ2 (P115 like vesicle tethering protein); A0A2T3AIZ8 (Vesicle transport V-SNARE protein); A0A2T3AJ82 (Synaptobrevin); A0A2T3AJ89 (Longin-like domain-containing protein); A0A2T3AJL6 (Protein transport protein BOS1); A0A2T3AJT9 (Longin-like domain-containing protein); A0A2T3AKV7 (Sec1-like protein); A0A2T3AL89 (t-SNARE); A0A2T3ALH3 (t-SNARE); A0A2T3ALJ7 (Synaptobrevin-domain-containing protein); A0A2T3AM36 (Uncharacterized protein); A0A2T3AMG3 (Uncharacterized protein)
Target SNARE coiled-coil homology domain, and Synaptobrevin: A0A2T3A2L1 (Uncharacterized protein); A0A2T3A829 (t-SNARE); A0A2T3A864 (P-loop containing nucleoside triphosphate hydrolase protein); A0A2T3AAQ0 (t-SNARE); A0A2T3ACL9 (t-SNARE); A0A2T3AGK4 (t-SNARE coiled-coil homology domain-containing protein); A0A2T3AIZ8 (Vesicle transport V-SNARE protein); A0A2T3AJ82 (Synaptobrevin); A0A2T3AKV7 (Sec1-like protein); A0A2T3AL89 (t-SNARE); A0A2T3ALH3 (t-SNARE); A0A2T3ALJ7 (Synaptobrevin-domain-containing protein)
Target SNARE coiled-coil homology domain: A0A2T3A829 (t-SNARE); A0A2T3AGK4 (t-SNARE coiled-coil homology domain-containing protein); A0A2T3AIZ8 (Vesicle transport V-SNARE protein); A0A2T3AL89 (t-SNARE); A0A2T3ALH3 (t-SNARE); A0A2T3ALJ7 (Synaptobrevin-domain-containing protein)
MIS12/MIND type complex: A0A2T2ZS33 (Kinetochore-associated protein Dsn1/Mis13); A0A2T2ZYT4 (Spc7 domain-containing protein); A0A2T3A9S9 (Mis12-Mtw1 protein family-domain-containing protein); A0A2T3AB88 (Nnf1-domain-containing protein); A0A2T3AHK0 (Uncharacterized protein)
SNAP receptor activity, and Golgi Cisternae Pericentriolar Stack Reorganization: A0A2T2ZWI8 (t-SNARE); A0A2T3A3K7 (t-SNARE coiled-coil homology domain-containing protein); A0A2T3ABF8 (Golgi SNAP receptor complex member 1); A0A2T3AFU1 (Sec1-like protein); A0A2T3AGX0 (GRASP55/65 PDZ-like domain-domain-containing protein); A0A2T3AIY9 (Alpha-soluble NSF attachment protein); A0A2T3AIZ2 (P115 like vesicle tethering protein); A0A2T3AJ89 (Longin-like domain-containing protein); A0A2T3AJL6 (Protein transport protein BOS1); A0A2T3AJT9 (Longin-like domain-containing protein); A0A2T3AM36 (Uncharacterized protein); A0A2T3AMG3 (Uncharacterized protein)
Mixed, incl. Snare region anchored in the vesicle membrane C-terminus, and BET1, SNARE domain: A0A2T2ZWI8 (t-SNARE); A0A2T3A3K7 (t-SNARE coiled-coil homology domain-containing protein); A0A2T3ABF8 (Golgi SNAP receptor complex member 1); A0A2T3AFU1 (Sec1-like protein); A0A2T3AJ89 (Longin-like domain-containing protein); A0A2T3AJL6 (Protein transport protein BOS1)
EXOC6/PINT-1/Sec15/Tip20, C-terminal, domain 2, and SNAP receptor activity: A0A2T2ZSE0 (Protein kinase domain-containing protein); A0A2T2ZSH8 (Syntaxin-18_N domain-containing protein); A0A2T3ACE2 (RINT-1 family protein); A0A2T3AJT8 (Uncharacterized protein); A0A2T3AMT7 (Uncharacterized protein)
Retrograde transport at the Trans-Golgi-Network: A0A2T2ZS15 (Uncharacterized protein); A0A2T2ZT92 (Integral membrane protein S linking to the trans Golgi network-domain-); A0A2T2ZTP2 (Uncharacterized protein); A0A2T2ZYH1 (Vps53-like protein); A0A2T2ZYY8 (Vps51/Vps67-domain-containing protein); A0A2T3A0H4 (Vps54-like protein-domain-containing protein); A0A2T3A2C4 (Dor1-like protein); A0A2T3A2P0 (Oligomeric golgi complex component, COG2-domain-containing protein); A0A2T3A6A3 (Sac2 family-domain-containing protein); A0A2T3A6B2 (ADP-ribosylation factor family protein); A0A2T3A821 (Conserved oligomeric Golgi complex subunit 6); A0A2T3ABE5 (RIC1-domain-containing protein); A0A2T3ABQ4 (Rgp1-domain-containing protein); A0A2T3ACH8 (Sec34-like family protein); A0A2T3AF46 (Uncharacterized protein)
GARP complex, and Golgi transport complex: A0A2T2ZS15 (Uncharacterized protein); A0A2T2ZYH1 (Vps53-like protein); A0A2T2ZYY8 (Vps51/Vps67-domain-containing protein); A0A2T3A0H4 (Vps54-like protein-domain-containing protein); A0A2T3A2C4 (Dor1-like protein); A0A2T3A2P0 (Oligomeric golgi complex component, COG2-domain-containing protein); A0A2T3A6A3 (Sac2 family-domain-containing protein); A0A2T3A821 (Conserved oligomeric Golgi complex subunit 6); A0A2T3ACH8 (Sec34-like family protein); A0A2T3AF46 (Uncharacterized protein)
Golgi transport complex: A0A2T3A2C4 (Dor1-like protein); A0A2T3A2P0 (Oligomeric golgi complex component, COG2-domain-containing protein); A0A2T3A821 (Conserved oligomeric Golgi complex subunit 6); A0A2T3ACH8 (Sec34-like family protein); A0A2T3AF46 (Uncharacterized protein)
